TCA cycle in Pseudomonas balearica DSM 6083 DSM6083 SP1402
Subsystem of EMBL GEMs Pseudomonas balearica DSM 6083 DSM6083 SP1402, a genome-scale metabolic model of Pseudomonas balearica DSM 6083 DSM6083 SP1402. It holds 3 reactions and 3 genes.
The model file names no subsystems; reactions are grouped by the subsystem or pathway that their identifiers have in BiGG, VMH, KEGG or MetaCyc, so a group may be only a fragment of its pathway.

reaction | equation | compartment | EC | gene rule | PMID
Pyruvate carboxylase | ATP + Bicarbonate + Pyruvate → ADP + H+ + Oxaloacetate + Phosphate | cytosol | 6.4.1.1 | CL52_RS19470 | -
Pyruvate dehydrogenase (dihydrolipoamide dehydrogenase) reversible | NAD+ + Dihydrolipoamide → H+ + NADH + Lipoamide | cytosol | 1.8.1.4 | lpdA | -
Oxoglutarate dehydrogenase (lipoamide) | 2-Oxoglutarate + H+ + Lipoamide ⇌ CO2 + S Succinyldihydrolipoamide | cytosol | 1.2.4.2 | CL52_RS08160 | -

Genes: CL52_RS08160, CL52_RS19470, lpdA